Ribosome 30S subunit in Thiothrix subterranea Ku-5

Genome GCF_016772315.1 (Gammaproteobacteria); 21 of 21 orthologous groups present.

- RpsA, Ribosomal protein S1 (COG0539): HMY34_RS19025 (WP_202716982.1, 555 aa)
- RpsB, Ribosomal protein S2 (COG0052): HMY34_RS16005 (WP_202716440.1, 254 aa)
- RpsC, Ribosomal protein S3 (COG0092): HMY34_RS06665 (WP_202718493.1, 234 aa)
- RpsD, Ribosomal protein S4 or related protein (COG0522): HMY34_RS06575 (WP_202718479.1, 206 aa)
- RpsE, Ribosomal protein S5 (COG0098): HMY34_RS06610 (WP_202718485.1, 169 aa)
- RpsF, Ribosomal protein S6 (COG0360): HMY34_RS18340 (WP_202716858.1, 128 aa)
- RpsG, Ribosomal protein S7 (COG0049): HMY34_RS06710 (WP_202718500.1, 156 aa)
- RpsH, Ribosomal protein S8 (COG0096): HMY34_RS06625 (WP_202718488.1, 131 aa)
- RpsI, Ribosomal protein S9 (COG0103): HMY34_RS12370 (WP_202715791.1, 130 aa)
- RpsJ, Ribosomal protein S10 (COG0051): HMY34_RS06700 (WP_028489194.1, 103 aa)
- RpsK, Ribosomal protein S11 (COG0100): HMY34_RS06580 (WP_028489217.1, 134 aa)
- RpsL, Ribosomal protein S12 (COG0048): HMY34_RS06715 (WP_028489190.1, 124 aa)
- RpsM, Ribosomal protein S13 (COG0099): HMY34_RS06585 (WP_202718480.1, 118 aa)
- RpsN, Ribosomal protein S14 (COG0199): HMY34_RS06630 (WP_202718489.1, 101 aa)
- RpsO, Ribosomal protein S15P/S13E (COG0184): HMY34_RS02350 (WP_202717718.1, 89 aa)
- RpsP, Ribosomal protein S16 (COG0228): HMY34_RS05010 (WP_202718200.1, 84 aa)
- RpsQ, Ribosomal protein S17 (COG0186): HMY34_RS06650 (WP_093064473.1, 91 aa)
- RpsR, Ribosomal protein S18 (COG0238): HMY34_RS18345 (WP_028489389.1, 75 aa)
- RpsS, Ribosomal protein S19 (COG0185): HMY34_RS06675 (WP_202718495.1, 90 aa)
- RpsT, Ribosomal protein S20 (COG0268): HMY34_RS06530 (WP_093064516.1, 88 aa)
- RpsU, Ribosomal protein S21 (COG0828): HMY34_RS04220 (WP_202718058.1, 71 aa)
